Pathway: RNA polymerase - Halocatena salina
KEGG pathway haad03020
Organism: Halocatena salina (Prokaryotes > Archaea > Methanobacteriota > Halocatena)
Derived from the reference map by orthology, which does not show that the pathway is active here.
Class: Genetic Information Processing > Transcription

Genes
  MW046_06340: DNA-directed RNA polymerase subunit A' [K03041; EC 2.7.7.6]
  rpoB (MW046_06335): DNA-directed RNA polymerase subunit B [K03044; EC 2.7.7.6]
  MW046_06330: DNA-directed RNA polymerase subunit B'' [K03045; EC 2.7.7.6]
  MW046_02170: DNA-directed RNA polymerase subunit D [K03047; EC 2.7.7.6]
  MW046_09430: DNA-directed RNA polymerase [K03049; EC 2.7.7.6]
  MW046_01465: RNA polymerase Rpb4 family protein [K03051; EC 2.7.7.6]
  MW046_06325: DNA-directed RNA polymerase subunit H [K03053; EC 2.7.7.6]
  MW046_02200: DNA-directed RNA polymerase subunit K [K03055; EC 2.7.7.6]
  MW046_00860: DNA-directed RNA polymerase subunit L [K03056; EC 2.7.7.6]
  MW046_02195: DNA-directed RNA polymerase subunit N [K03058; EC 2.7.7.6]
  MW046_06000: DNA-directed RNA polymerase subunit P [K03059; EC 2.7.7.6]
